Target: Trpm2
Organism: Mus musculus (translated from human by orthology)
Evidence: text mining, prediction, high-throughput screens or automatic expansion of pathway diagrams; not curated as such by hand
Identifier: Q91YD4
Protein name: Transient receptor potential cation channel subfamily M member 2

Text-mined or predicted regulation:
Transcription factors without a cited paper, each regulates transcription of Trpm2: Cebpa, Ctcf, E2f4, Egr1, Esr1, Ets1, Fos, Foxa1, Gata3, Stat1, Tfap2c [PAZAR, DoRothEA confidence D]; E2f2 [RegNetwork, TRED, DoRothEA confidence D]; Hnf4a [JASPAR, PAZAR, DoRothEA confidence C]; Lyl1 [ARACNe-GTEx, ReMap, DoRothEA confidence C]; Myc [ENCODE-proximal]; Nr2f1 [ReMap, DoRothEA confidence D]; Vdr, Znf263 [HOCOMOCO, PAZAR, DoRothEA confidence C]